Organism: Glycine max
Source: MapMan bin assignment (PLAZA 5.0)

NACK-PQR signalling pathway (24):
- LOC100779001 (mitogen-activated protein kinase kinase kinase NPK1)
- LOC100785306 (mitogen-activated protein kinase homolog MMK2)
- LOC100786284 (mitogen-activated protein kinase kinase 6)
- LOC100786314 (mitogen-activated protein kinase 13)
- LOC100786810 (mitogen-activated protein kinase kinase kinase NPK1)
- LOC100789241 (mitogen-activated protein kinase kinase 2)
- LOC100789734 (mitogen-activated protein kinase kinase 2)
- LOC100791845 (kinesin-like protein KIN-7B)
- LOC100792457 (mitogen-activated protein kinase kinase 6)
- LOC100795863 (mitogen-activated protein kinase kinase kinase NPK1)
- LOC100801339 (mitogen-activated protein kinase 3)
- LOC100801808 (mitogen-activated protein kinase homolog MMK2)
- LOC100802929 (mitogen-activated protein kinase homolog NTF6-like)
- LOC100803024 (mitogen-activated protein kinase 4-like)
- LOC100805830 (mitogen-activated protein kinase homolog MMK1)
- LOC100806354 (kinesin-like protein NACK1)
- LOC100807109 (mitogen-activated protein kinase homolog MMK2)
- LOC100807537 (mitogen-activated protein kinase kinase kinase NPK1)
- LOC100815697 (mitogen-activated protein kinase)
- MAPK1 (mitogen-activated protein kinase 1)
- MAPK2 (mitogen-activated protein kinase 2)
- MAPKK2 (mitogen-activated protein kinase kinase MAPKK2)
- MPK4A (mitogen-activated protein kinase MPK4a)
- MPK4B (mitogen-activated protein kinase MPk4b)

Katanin ATP-dependent microtubule severing complex (8):
- LOC100788097 (katanin p80 WD40 repeat-containing subunit B1 homolog KTN80.3)
- LOC100793611 (katanin p80 WD40 repeat-containing subunit B1 homolog KTN80.2)
- LOC100803487 (katanin p80 WD40 repeat-containing subunit B1 homolog KTN80.2)
- LOC100784946 (katanin p80 WD40 repeat-containing subunit B1 homolog KTN80.4)
- LOC100820625 (katanin p60 ATPase-containing subunit A1)
- LOC100779263 (katanin p80 WD40 repeat-containing subunit B1 homolog KTN80.1)
- LOC100776214 (katanin p80 WD40 repeat-containing subunit B1 homolog KTN80.2)
- LOC100787634 (katanin p60 ATPase-containing subunit A1)

MapMan bin: Cell cycle organisation > cytokinesis > phragmoplast disassembly
Identifier: 13.4.4
Parent bin: Cell cycle organisation > cytokinesis
Child terms with annotated genes: Cell cycle organisation > cytokinesis > phragmoplast disassembly > NACK-PQR signalling pathway (24); Cell cycle organisation > cytokinesis > phragmoplast disassembly > Katanin ATP-dependent microtubule severing complex (8)
